Bacterial secretion system - Sphaerotilus sulfidivorans
KEGG pathway snn03070
Organism: Sphaerotilus sulfidivorans (Prokaryotes > Bacteria > Betaproteobacteria > Sphaerotilus)
Derived from the reference map by orthology, which does not show that the pathway is active here.
Class: Environmental Information Processing > Membrane transport

Gram-negative bacteria secrete a wide range of proteins whose functions include biogenesis of organelles, such as pilli and flagella, nutrient acquisition, virulence, and efflux of drugs and other toxins. Six distinct secretion systems have been shown to mediate protein export through the inner and outer membranes of Gram-negative bacteria. These pathways are highly conserved throughout the Gram-negative bacterial species. In Gram-positive bacteria, secreted proteins are commonly translocated across the single membrane by the Sec pathway or the two-arginine (Tat) pathway.

Genes:
EWH46_01020: TolC family protein [K12340]
EWH46_05990: channel protein TolC [K12340]
EWH46_01015: HlyD family type I secretion periplasmic adaptor subunit [K11003]
EWH46_01010: type I secretion system permease/ATPase [K11004]
gspD (EWH46_13940): type II secretion system protein GspD [K02453]
gspF (EWH46_13950): type II secretion system protein GspF [K02455]
EWH46_10975: prepilin-type N-terminal cleavage/methylation domain-containing protein [K02456]
gspG (EWH46_13900): type II secretion system protein GspG [K02456]
gspH (EWH46_13905): type II secretion system protein GspH [K02457]
gspI (EWH46_13910): type II secretion system protein GspI [K02458]
EWH46_13915: prepilin-type N-terminal cleavage/methylation domain-containing protein [K02459]
EWH46_13920: general secretion pathway protein GspK [K02460]
EWH46_13925: general secretion pathway protein GspL [K02461]
EWH46_13930: type II secretion system protein M [K02462]
EWH46_07925: hypothetical protein [K02454; EC 7.4.2.8]
EWH46_07080: type II/IV secretion system protein [K02454; EC 7.4.2.8]
gspE (EWH46_13945): type II secretion system protein GspE [K02454; EC 7.4.2.8]
secD (EWH46_16845): protein translocase subunit SecD [K03072]
secF (EWH46_16840): protein translocase subunit SecF [K03074]
secE (EWH46_00870): preprotein translocase subunit SecE [K03073]
secG (EWH46_10890): preprotein translocase subunit SecG [K03075]
secY (EWH46_15485): preprotein translocase subunit SecY [K03076]
yajC (EWH46_16850): preprotein translocase subunit YajC [K03210]
yidC (EWH46_16110): membrane protein insertase YidC [K03217]
secA (EWH46_02365): preprotein translocase subunit SecA [K03070; EC 7.4.2.8]
EWH46_05195: hypothetical protein [K03070; EC 7.4.2.8]
ftsY (EWH46_02435): signal recognition particle-docking protein FtsY [K03110]
secB (EWH46_15195): protein-export chaperone SecB [K03071]
EWH46_16695: signal recognition particle protein [K03106; EC 3.6.5.4]
tatA (EWH46_11520): Sec-independent protein translocase subunit TatA [K03116]
tatB (EWH46_11525): Sec-independent protein translocase subunit TatB [K03117]
tatC (EWH46_11530): twin-arginine translocase subunit TatC [K03118]
tssI (EWH46_04025): type VI secretion system tip protein VgrG [K11904]
EWH46_03985: type VI secretion system tube protein Hcp [K11903]
EWH46_03980: type VI secretion system tube protein Hcp [K11903]
tssJ (EWH46_04190): type VI secretion system lipoprotein TssJ [K11906]
tssM (EWH46_04175): type VI secretion system membrane subunit TssM [K11891]
tssL (EWH46_04180): type VI secretion system protein TssL [K11892]
tssH (EWH46_04010): type VI secretion system ATPase TssH [K11907]
